# Bacterial chemotaxis - Methanolacinia petrolearia
KEGG pathway mpi02030
Organism: Methanolacinia petrolearia (Prokaryotes > Archaea > Methanobacteriota > Methanolacinia)
Genes are placed on KEGG's reference pathway by orthology. The organism may not use every step.
Class: Cellular Processes > Cell motility

Chemotaxis is the process by which cells sense chemical gradients in their environment and then move towards more favorable conditions. In chemotaxis, events at the receptors control autophosphorylation of the CheA histidine kinase, and the phosphohistidine is the substrate for the response regulator CheY, which catalyzes the transfer of the phosphoryl group to a conserved aspartate. The resulting CheY-P can interact with the switch mechanism in the motor. This interaction causes a change in behavior, such as in direction or speed of rotation of flagella.

Interactions and regulation (reference wiring, genes placed by orthology):
- Mpet_2066 [cheA] activates Mpet_2064 [cheY] and Mpet_2065 [cheB] by phosphorylation.
- Mpet_2065 [cheB] activates and inhibits Mpet_0143 [mcp] group (Mpet_0143 [mcp], Mpet_0330 [mcp], Mpet_0530 [mcp], Mpet_1967 [mcp], Mpet_2709 [mcp], Mpet_2747 [mcp]) by demethylation.
- Mpet_0143 [mcp] group activates the complex of Mpet_0142 [cheW] group (Mpet_0142 [cheW], Mpet_0205 [cheW], Mpet_0531 [cheW], Mpet_1618 [cheW], Mpet_1620 [cheW], Mpet_2708 [cheW], Mpet_2748 [cheW]) + Mpet_2066 [cheA].
- Mpet_2064 [cheY] dissociates from Mpet_0595 [cheC]/Mpet_1206 [cheC]/Mpet_2067 [cheC].
- Mpet_0595 [cheC]/Mpet_1206 [cheC]/Mpet_2067 [cheC] binds Mpet_2068 [cheD].
- Mpet_2068 [cheD] activates Mpet_0143 [mcp] group.
- Mpet_1657 [cheR] activates and inhibits Mpet_0143 [mcp] group by methylation.

Genes:
- Mpet_0143: methyl-accepting chemotaxis sensory transducer with Pas/Pac sensor [K03406]
- Mpet_0330: methyl-accepting chemotaxis sensory transducer [K03406]
- Mpet_0530: methyl-accepting chemotaxis sensory transducer with Pas/Pac sensor [K03406]
- Mpet_1967: putative sensor with HAMP domain [K03406]
- Mpet_2709: methyl-accepting chemotaxis sensory transducer [K03406]
- Mpet_2747: methyl-accepting chemotaxis sensory transducer [K03406]
- Mpet_2066: CheA signal transduction histidine kinase [K03407; EC 2.7.13.3]
- Mpet_0142: CheW protein [K03408]
- Mpet_0205: CheW protein [K03408]
- Mpet_0531: CheW protein [K03408]
- Mpet_1618: CheW protein [K03408]
- Mpet_1620: CheW protein [K03408]
- Mpet_2708: CheW protein [K03408]
- Mpet_2748: CheW protein [K03408]
- Mpet_2064: response regulator receiver protein [K03413]
- Mpet_0595: CheC, inhibitor of MCP methylation [K03410]
- Mpet_1206: CheC, inhibitor of MCP methylation [K03410]
- Mpet_2067: CheC, inhibitor of MCP methylation [K03410]
- Mpet_2065: response regulator receiver modulated CheB methylesterase [K03412; EC 3.1.1.61, 3.5.1.44]
- Mpet_2068: CheD [K03411; EC 3.5.1.44]
- Mpet_1657: MCP methyltransferase, CheR-type [K00575; EC 2.1.1.80]
